One subsystem of EMBL GEMs Bradyrhizobium erythrophlei MT12, a genome-scale metabolic model of Bradyrhizobium erythrophlei MT12: 3 reactions and 5 genes.
The model file names no subsystems; reactions are grouped by the subsystem or pathway that their identifiers have in BiGG, VMH, KEGG or MetaCyc, so a group may be only a fragment of its pathway.

1. HPA permease
   H+ [periplasm] + 3 Hydroxyphenylacetic acid [periplasm] → H+ [cytosol] + 3 Hydroxyphenylacetic acid [cytosol]
   Genes: WP_092123723.1 or WP_092124688.1

2. HPA monooxygenase, EC 1.14.14.9
   H+ + NADH + O2 + 3 Hydroxyphenylacetic acid → H2O + NAD+ + 3-4-Dihydroxyphenylacetate  (cytosol)
   Genes: WP_092125543.1 and WP_092126475.1

3. Phenylacetic acid transport via outer membrane porin
   Phenylacetic acid [extracellular space] ⇌ Phenylacetic acid [periplasm]
   Genes: WP_092124452.1

Subsystem: Aromatic Acid Breakdown